Pathway: Cysteine and methionine metabolism - Dokdonella aquatica MW10
KEGG pathway daqt00270
Organism: Dokdonella aquatica MW10 (Prokaryotes > Bacteria > other Gammaproteobacteria > Lysobacterales)
Derived from the reference map by orthology, which does not show that the pathway is active here.
Only part of this genome's gene assignments is listed here.
Class: Metabolism > Amino acid metabolism

Reactions:
L-Methionine => S-Adenosyl-L-methionine. Orthophosphate + Diphosphate + S-Adenosyl-L-methionine <=> ATP + L-Methionine + H2O (R00177, EC 2.5.1.6). Catalysed by S-adenosylmethionine synthetase: metK (ACQQ2N_14420).
